# Multi-process regulation > Rop-GTPase regulatory system > ROP-activating protein (RopGAP)

Organism: Lactuca sativa
Source: MapMan bin assignment (PLAZA 5.0)

Genes assigned to this bin (12):
Lsat_1_v5_gn_4_32541, Lsat_1_v5_gn_8_55060, Lsat_1_v5_gn_7_201, Lsat_1_v5_gn_9_20721, Lsat_1_v5_gn_2_36480, Lsat_1_v5_gn_2_59380, Lsat_1_v5_gn_5_65361, Lsat_1_v5_gn_1_1721, Lsat_1_v5_gn_6_38921, Lsat_1_v5_gn_6_106340, Lsat_1_v5_gn_9_76240, Lsat_1_v5_gn_9_5160

Identifier: 27.4.2
Parent bin: Multi-process regulation > Rop-GTPase regulatory system
